# Pentose and glucuronate interconversions - Ligilactobacillus agilis
KEGG pathway lagl00040
Organism: Ligilactobacillus agilis (Prokaryotes > Bacteria > Bacilli > Ligilactobacillus)
Genes are placed on KEGG's reference pathway by orthology. The organism may not use every step.
Class: Metabolism > Carbohydrate metabolism

Reactions:
* D-Glucose 1-phosphate => UDP-glucose. UTP + D-Glucose 1-phosphate <=> Diphosphate + UDP-glucose (R00289, EC 2.7.7.9). Catalysed by UTP--glucose-1-phosphate uridylyltransferase: BEN83_00075, BEN83_04695.
* D-Ribulose 5-phosphate <=> D-Xylulose 5-phosphate (R01529, EC 5.1.3.1). Catalysed by ribulose-phosphate 3-epimerase: BEN83_06655.
* D-Ribitol 5-phosphate <=> CDP-ribitol. CTP + D-Ribitol 5-phosphate <=> Diphosphate + CDP-ribitol (R02921, EC 2.7.7.40). Catalysed by D-ribitol-5-phosphate cytidylyltransferase: BEN83_05160.
